Path2Models BMID000000140919: Starch and sucrose metabolism
Organism: Xenopus laevis
15 reactions and 24 genes.
The model assigns no subsystems; reactions are grouped by the KEGG pathway of their KEGG reaction, so a group may be only a fragment of its pathway. Arrows are two-way because the pipeline did not curate directions.

- beta-D-fructofuranose 6-phosphate(2-) ⇌ alpha-D-glucose 6-phosphate(2-) in the intracellular. alpha-D-Glucose 6-phosphate ketol-isomerase (EC 5.3.1.9), encoded by gpi.S. KEGG R02740.
- alpha-D-glucose 6-phosphate(2-) ⇌ alpha-D-glucose 1-phosphate(2-) in the intracellular. alpha-D-Glucose 1-phosphate 1,6-phosphomutase (EC 5.4.2.10, 5.4.2.2, 5.4.2.5, 5.4.2.6, 5.4.2.8), encoded by pgm1.L or pgm2l1.L. KEGG R00959.
- H(+) + diphosphate(3-) + UDP-D-glucose(2-) ⇌ H(+) + UTP (3-) + alpha-D-glucose 1-phosphate(2-) in the intracellular. UTP:alpha-D-glucose-1-phosphate uridylyltransferase (EC 2.7.7.9), encoded by ugp2.S or ugp2.L. KEGG R00289.
- linear maltodextrin + alpha-D-glucose 1-phosphate(2-) ⇌ starch + phosphate in the intracellular. 1,4-alpha-D-Glucan:orthophosphate alpha-D-glucosyltransferase (EC 2.4.1.1), encoded by pygb.L or pygb.S or pygl.S. KEGG R02111, R06185.
- linear maltodextrin ⇌ starch in the intracellular. 1,4-alpha-D-Glucan:1,4-alpha-D-glucan 6-alpha-D-(1,4-alpha-D-glucano)-transferase (EC 2.4.1.18), encoded by gbe1.L or gbe1.S. KEGG R02110, R06186.
- starch ⇌ starch + H2O in the intracellular. 1,4-alpha-D-Glucan glucanohydrolase (EC 3.2.1.1), encoded by amy2b.S or amy2a.L. KEGG R02108, R06209.
- H(+) + alpha-D-glucose 6-phosphate(2-) + ADP ⇌ ATP + alpha-D-glucose in the intracellular. ATP:alpha-D-glucose 6-phosphotransferase (EC 2.7.1.1, 2.7.1.2), encoded by gck.L or hk3.L or hk1.L or g6pc1.2.S or g6pc1.L or g6pc1.3.L or g6pc1.2.L or g6pc1.S. KEGG R01786.
- H2O + alpha-D-glucose 6-phosphate(2-) ⇌ phosphate + alpha-D-glucose in the intracellular. alpha-D-Glucose 6-phosphate phosphohydrolase (EC 3.1.3.9), encoded by g6pc1.2.S or g6pc1.L or g6pc1.3.L or g6pc1.2.L or g6pc1.S or hk3.L or gck.L or hk1.L. KEGG R01788.
- H2O + D-glucoside ⇌ a primary alcohol + alpha-D-glucose in the intracellular. D-Glucoside glucohydrolase (EC 3.2.1.21), encoded by gba3.L. KEGG R03527.
- sucrose + H2O ⇌ beta-D-fructofuranose + alpha-D-glucose in the intracellular. sucrose alpha-glucohydrolase (EC 3.2.1.20, 3.2.1.21, 3.2.1.22, 3.2.1.26, 3.2.1.48), encoded by gck.L. KEGG R00802, R06088.
- H(+) + ADP + beta-D-fructofuranose 6-phosphate(2-) ⇌ beta-D-fructofuranose + ATP in the intracellular. ATP:D-fructose 6-phosphotransferase (EC 2.7.1.1, 2.7.1.4), encoded by hk3.L or hk1.L. KEGG R00760, R00867.
- H2O + cellobiose ⇌ 2 beta-D-glucose in the intracellular. cellobiose glucohydrolase (EC 3.2.1.21), encoded by gba3.L. KEGG R00026.
- H2O + Cellulose ⇌ beta-D-glucose + Cellulose in the intracellular. 1,4-beta-D-Glucan glucohydrolase (EC 3.2.1.21), encoded by gba3.L. KEGG R02887, R06077.
- H2O + UDP-D-glucose(2-) + 2 NAD(+) ⇌ 3 H(+) + 2 NADH(2-) + UDP-alpha-D-glucuronate(3-) in the intracellular. UDP-glucose:NAD+ 6-oxidoreductase (EC 1.1.1.22), encoded by ugdh.L or ugdh.S. KEGG R00286.
- UDP + linear maltodextrin ⇌ UDP-D-glucose(2-) + linear maltodextrin in the intracellular. UDP-glucose:glycogen 4-alpha-D-glucosyltransferase (EC 2.4.1.11), encoded by gys2.L. KEGG R00292, R06051.

Genes: gpi.S, pgm1.L, pgm2l1.L, gck.L, hk3.L, hk1.L, g6pc1.2.S, g6pc1.L, g6pc1.3.L, g6pc1.2.L, g6pc1.S, ugp2.S, ugp2.L, ugdh.L, ugdh.S, gba3.L, gys2.L, gbe1.L, gbe1.S, amy2b.S, amy2a.L, pygb.L, pygb.S, pygl.S